Seita.9G247600 targets
Setaria italica, PlantRegMap

Method: promoter motif matches that lie in conserved elements or pass the FunTFBS conservation filter

Targets with a functional binding site (FunTFBS) (23):
Seita.2G036100, Seita.7G163100, Seita.3G196600, Seita.3G310000, Seita.9G105200, Seita.3G212500, Seita.1G370600, Seita.9G143900, Seita.1G094300, Seita.5G264600, Seita.9G135100, Seita.9G342600, Seita.4G027200, Seita.2G151800, Seita.9G158800, Seita.1G183800, Seita.5G091100, Seita.3G028200, Seita.2G015300, Seita.9G381200, Seita.1G248900, Seita.5G034700, Seita.9G229900

Targets with a motif in a conserved element (110):
Seita.1G045700, Seita.1G061200, Seita.1G069900, Seita.1G074000, Seita.1G116800, Seita.1G116900, Seita.1G118700, Seita.1G174200, Seita.1G220400, Seita.1G236400, Seita.1G276500, Seita.1G301300, Seita.2G026900, Seita.2G068100, Seita.2G169400, Seita.2G259600, Seita.2G353000, Seita.2G354100, Seita.2G358200, Seita.2G373000, Seita.2G375700, Seita.2G376700, Seita.3G022600, Seita.3G118900, Seita.3G134700,
Seita.3G163100, Seita.3G163300, Seita.3G165400, Seita.3G178200, Seita.3G194200, Seita.3G194800, Seita.3G197500, Seita.3G225000, Seita.3G225400, Seita.3G238000, Seita.3G245200, Seita.3G345700, Seita.3G409200, Seita.3G409300, Seita.4G083900, Seita.4G123800, Seita.4G148100, Seita.4G195500, Seita.4G212100, Seita.4G267400, Seita.5G022400, Seita.5G071600, Seita.5G203000, Seita.5G233900, Seita.5G258300,
Seita.5G262900, Seita.5G298100, Seita.5G323100, Seita.5G331200, Seita.5G380600, Seita.5G388300, Seita.5G399000, Seita.5G411100, Seita.6G002600, Seita.6G009400, Seita.6G051500, Seita.6G064400, Seita.6G082800, Seita.6G101100, Seita.6G131900, Seita.6G190600, Seita.6G198600, Seita.6G199900, Seita.7G015200, Seita.7G090400, Seita.7G097300, Seita.7G163600, Seita.7G175200, Seita.7G184500, Seita.7G194400,
Seita.7G196800, Seita.7G226800, Seita.7G276200, Seita.8G002900, Seita.8G003000, Seita.8G153600, Seita.8G168600, Seita.8G238600, Seita.9G042000, Seita.9G046600, Seita.9G075000, Seita.9G081100, Seita.9G114000, Seita.9G116400, Seita.9G152500, Seita.9G153000, Seita.9G206000, Seita.9G213000, Seita.9G353100, Seita.9G356900, Seita.9G399800, Seita.9G438900, Seita.9G445900, Seita.9G458000, Seita.9G474100,
Seita.9G548100, Seita.J008900, Seita.J009000, Seita.J010400, Seita.J013600, Seita.J017000, Seita.J018500, Seita.J019700, Seita.J020100, Seita.J020500
